A KEGG organism pathway
Organism: Cupriavidus oxalaticus (Prokaryotes > Bacteria > Betaproteobacteria > Cupriavidus)
Genes are placed on KEGG's reference pathway by orthology. The organism may not use every step.

Reaction sequence 1
Step 1: D-Fructose 6-phosphate <=> D-Mannose 6-phosphate. D-Mannose 6-phosphate <=> D-Fructose 6-phosphate (R00772, EC 5.3.1.8). Catalysed by mannose-1-phosphate guanylyltransferase / mannose-6-phosphate isomerase: E0W60_23645.
Step 2: D-Mannose 6-phosphate <=> D-Mannose 1-phosphate (R01818, EC 5.4.2.8). Catalysed by phosphomannomutase / phosphoglucomutase: E0W60_23580.
Step 3: D-Mannose 1-phosphate => GDP-mannose. GTP + D-Mannose 1-phosphate <=> Diphosphate + GDP-mannose (R00885, EC 2.7.7.13). Catalysed by mannose-1-phosphate guanylyltransferase / mannose-6-phosphate isomerase: E0W60_23645.

Reaction sequence 2
Step 1: GDP-mannose => GDP-4-dehydro-6-deoxy-D-mannose. GDP-mannose <=> GDP-4-dehydro-6-deoxy-D-mannose + H2O (R00888, EC 4.2.1.47). Catalysed by GDPmannose 4,6-dehydratase: gmd (E0W60_23620).
Step 2: GDP-4-dehydro-6-deoxy-D-mannose => GDP-6-deoxy-D-talose. GDP-6-deoxy-D-talose + NAD+ <=> GDP-4-dehydro-6-deoxy-D-mannose + NADH + H+ (R03396, EC 1.1.1.135). Catalysed by GDP-6-deoxy-D-talose 4-dehydrogenase: E0W60_23615. Alternatively: GDP-6-deoxy-D-talose + NADP+ <=> GDP-4-dehydro-6-deoxy-D-mannose + NADPH + H+ (R03398, EC 1.1.1.135). Catalysed by GDP-6-deoxy-D-talose 4-dehydrogenase: E0W60_23615.

Further reactions
- D-Fructose => D-Fructose 6-phosphate. ATP + D-Fructose <=> ADP + D-Fructose 6-phosphate (R00760, EC 2.7.1.4). Catalysed by fructokinase: E0W60_01690.
- D-Fructose 6-phosphate => D-Fructose 1,6-bisphosphate. ATP + D-Fructose 6-phosphate <=> ADP + D-Fructose 1,6-bisphosphate (R00756, EC 2.7.1.11). Catalysed by 6-phosphofructokinase 2: E0W60_32895.
- D-Fructose 1,6-bisphosphate => D-Fructose 6-phosphate. D-Fructose 1,6-bisphosphate + H2O <=> D-Fructose 6-phosphate + Orthophosphate (R00762, EC 3.1.3.11). Catalysed by fructose-1,6-bisphosphatase I / sedoheptulose-1,7-bisphosphatase: E0W60_01245; fructose-1,6-bisphosphatase I: E0W60_15215.
- D-Fructose 1,6-bisphosphate <=> D-Glyceraldehyde 3-phosphate. D-Fructose 1,6-bisphosphate <=> Glycerone phosphate + D-Glyceraldehyde 3-phosphate (R01068, EC 4.1.2.13). Catalysed by fructose-bisphosphate aldolase, class I: E0W60_01205; fructose-bisphosphate aldolase, class II: E0W60_13460, E0W60_01215.
- D-Glyceraldehyde 3-phosphate <=> Glycerone phosphate (R01015, EC 5.3.1.1). Catalysed by triosephosphate isomerase (TIM): E0W60_15455.
- D-Fructose 1-phosphate <=> Glycerone phosphate + D-Glyceraldehyde (R02568, EC 4.1.2.13). Catalysed by fructose-bisphosphate aldolase, class I: E0W60_01205; fructose-bisphosphate aldolase, class II: E0W60_13460, E0W60_01215.
- D-Mannose => D-Mannose 6-phosphate. Protein N(pi)-phospho-L-histidine + D-Mannose <=> Protein histidine + D-Mannose 6-phosphate (R02630, EC 2.7.1.191). Catalysed by mannose PTS system EIIA component: E0W60_12190.
- 2,4-Diketo-3-deoxy-L-fuconate => (S)-Lactate. 2,4-Diketo-3-deoxy-L-fuconate + H2O <=> (S)-Lactate + Pyruvate (R10691, EC 3.7.1.26). Catalysed by 2,4-didehydro-3-deoxy-L-rhamnonate hydrolase: E0W60_35245, E0W60_11070.
- L-Fucose => L-Fucono-1,5-lactone. L-Fucose + NAD+ <=> L-Fucono-1,5-lactone + NADH + H+ (R08926, EC 1.1.1.122). Catalysed by D-threo-aldose 1-dehydrogenase: E0W60_18585.

The pathway described above: Fructose and mannose metabolism - Cupriavidus oxalaticus
KEGG pathway cox00051
Class: Metabolism > Carbohydrate metabolism

Modules complete in this genome
- GDP-Man biosynthesis, Fru-6P => GDP-Man (M01000)
- GDP-6-deoxy-Tal biosynthesis, GDP-Man => GDP-6-deoxy-Tal (M01019)
